# Selenocompound metabolism - Aciduliprofundum sp. MAR08-339
KEGG pathway acf00450
Organism: Aciduliprofundum sp. MAR08-339 (Prokaryotes > Archaea > Thermoplasmatota > Aciduliprofundum)
Genes are placed on KEGG's reference pathway by orthology. The organism may not use every step.
Class: Metabolism > Metabolism of other amino acids

[Reactions]
* L-Selenomethionine => Selenomethionyl-tRNA(Met). ATP + L-Selenomethionine + tRNA(Met) <=> AMP + Diphosphate + Selenomethionyl-tRNA(Met) (R04773, EC 6.1.1.10). Catalysed by methionyl-tRNA synthetase: AciM339_0956.
* Selenite => Hydrogen selenide. Hydrogen selenide + 3 NADP+ + 3 H2O <=> Selenite + 3 NADPH + 5 H+ (R03596, EC 1.8.1.9). Catalysed by thioredoxin reductase (NADPH): AciM339_1233, AciM339_1244.
* Methylselenic acid => Methaneselenol. 2 NADPH + 2 H+ + Methylselenic acid <=> 2 NADP+ + 2 H2O + Methaneselenol (R09372, EC 1.8.1.9). Catalysed by thioredoxin reductase (NADPH): AciM339_1233, AciM339_1244.
